Pathway: Arginine and proline metabolism - Rhizobium binxianense
KEGG pathway rbin00330
Organism: Rhizobium binxianense (Prokaryotes > Bacteria > Alphaproteobacteria > Rhizobium)
Genes are placed on KEGG's reference pathway by orthology. The organism may not use every step.
Class: Metabolism > Amino acid metabolism

[Proline biosynthesis, glutamate => proline (module M00015, complete in this genome)]
Step 1: L-Glutamate => L-Glutamyl 5-phosphate. ATP + L-Glutamate <=> ADP + L-Glutamyl 5-phosphate (R00239, EC 2.7.2.11). Catalysed by glutamate 5-kinase: proB (PO860_19975).
Step 2: L-Glutamyl 5-phosphate => L-Glutamate 5-semialdehyde. L-Glutamate 5-semialdehyde + Orthophosphate + NADP+ <=> L-Glutamyl 5-phosphate + NADPH + H+ (R03313, EC 1.2.1.41). Catalysed by glutamate-5-semialdehyde dehydrogenase: PO860_19980.
Step 3: L-Glutamate 5-semialdehyde <=> (S)-1-Pyrroline-5-carboxylate. L-Glutamate 5-semialdehyde <=> (S)-1-Pyrroline-5-carboxylate + H2O (R03314). Non-enzymatic.
Step 4: (S)-1-Pyrroline-5-carboxylate <=> L-Proline. L-Proline + NADP+ <=> (S)-1-Pyrroline-5-carboxylate + NADPH + H+ (R01251, EC 1.5.1.2). Catalysed by pyrroline-5-carboxylate reductase: proC (PO860_14315).

[Polyamine biosynthesis, arginine => ornithine => putrescine (module M00134, complete in this genome)]
Step 1: L-Arginine => L-Ornithine. L-Arginine + H2O <=> L-Ornithine + Urea (R00551, EC 3.5.3.1). Catalysed by arginase: rocF (PO860_18815).
Step 2: L-Ornithine => Putrescine. L-Ornithine <=> Putrescine + CO2 (R00670, EC 4.1.1.17). Catalysed by ornithine decarboxylase: odc2 (PO860_17560).

[Proline metabolism (module M00972, partly present)]
Step 1: L-Ornithine <=> L-Glutamate 5-semialdehyde. L-Ornithine + 2-Oxoglutarate <=> L-Glutamate 5-semialdehyde + L-Glutamate (R00667, EC 2.6.1.13). Catalysed by ornithine--oxo-acid transaminase: rocD (PO860_18820).
Step 2: L-Glutamate 5-semialdehyde <=> (S)-1-Pyrroline-5-carboxylate. L-Glutamate 5-semialdehyde <=> (S)-1-Pyrroline-5-carboxylate + H2O (R03314). Non-enzymatic.
Step 3: (S)-1-Pyrroline-5-carboxylate <=> L-Proline. L-Proline + NAD+ <=> (S)-1-Pyrroline-5-carboxylate + NADH + H+ (R01248, EC 1.5.1.2). Catalysed by pyrroline-5-carboxylate reductase: proC. Alternatively: Reaction R01251 (proC), as in step 4 of module M00015.
Step 4: L-Proline => (S)-1-Pyrroline-5-carboxylate. Reaction R01253. No gene is listed for this step.

[Further reactions]
- Agmatine => Putrescine. Agmatine + H2O <=> Putrescine + Urea (R01157, EC 3.5.3.11). Catalysed by agmatinase: speB (PO860_06045), PO860_09105.
- N-Acetylputrescine => N4-Acetylaminobutanal. N-Acetylputrescine + H2O + Oxygen <=> N4-Acetylaminobutanal + Ammonia + Hydrogen peroxide (R04025, EC 1.4.3.4). Catalysed by monoamine oxidase: PO860_07995.
- gamma-L-Glutamylputrescine => gamma-Glutamyl-gamma-aminobutyraldehyde. gamma-L-Glutamylputrescine + H2O + Oxygen <=> gamma-Glutamyl-gamma-aminobutyraldehyde + Ammonia + Hydrogen peroxide (R07415, EC 1.4.3.-). Catalysed by gamma-glutamylputrescine oxidase: PO860_01835.
- 4-Aminobutyraldehyde => 4-Aminobutanoate. 4-Aminobutyraldehyde + NAD+ + H2O <=> 4-Aminobutanoate + NADH + H+ (R02549, EC 1.2.1.19). Catalysed by aminobutyraldehyde dehydrogenase: PO860_17745.
- Putrescine => 4-Aminobutyraldehyde. Putrescine + Pyruvate <=> 4-Aminobutyraldehyde + L-Alanine (R08714, EC 2.6.1.113). Catalysed by putrescine---pyruvate transaminase: PO860_04860.
- Creatinine <=> Creatine. Creatinine + H2O <=> Creatine (R01884, EC 3.5.2.10). Catalysed by creatinine amidohydrolase: PO860_17490.
- L-1-Pyrroline-3-hydroxy-5-carboxylate => Hydroxyproline. Hydroxyproline + NAD+ <=> L-1-Pyrroline-3-hydroxy-5-carboxylate + NADH + H+ (R03291, EC 1.5.1.2). Catalysed by pyrroline-5-carboxylate reductase: proC.
- L-1-Pyrroline-3-hydroxy-5-carboxylate => Hydroxyproline. Hydroxyproline + NADP+ <=> L-1-Pyrroline-3-hydroxy-5-carboxylate + NADPH + H+ (R03293, EC 1.5.1.2). Catalysed by pyrroline-5-carboxylate reductase: proC.
- L-erythro-4-Hydroxyglutamate => (4R)-4-Hydroxy-2-oxoglutarate. L-erythro-4-Hydroxyglutamate + 2-Oxoglutarate <=> (4R)-4-Hydroxy-2-oxoglutarate + L-Glutamate (R05052, EC 2.6.1.1). Catalysed by aspartate aminotransferase: PO860_14220.
- L-erythro-4-Hydroxyglutamate => (4R)-4-Hydroxy-2-oxoglutarate. D-Aspartate + (4R)-4-Hydroxy-2-oxoglutarate <=> Oxaloacetate + L-erythro-4-Hydroxyglutamate (R05053, EC 2.6.1.21). Catalysed by D-alanine transaminase: PO860_08480.
- Peptide => L-Proline. Peptide + H2O <=> L-Proline + Peptide (R00135, EC 3.4.11.5). Catalysed by proline iminopeptidase: pip (PO860_05360), pip (PO860_09480).

[Modules complete in this genome]
- Polyamine biosynthesis, arginine => ornithine => putrescine (M00134)
- Proline biosynthesis, glutamate => proline (M00015)
